1,4-dihydroxy-2-naphthoate biosynthesis in Indibacter alkaliphilus LW1

Class: Quinol/quinone metabolism. Proteins placed by automatic annotation (unreviewed entries).

Sub-pathway: 1,4-dihydroxy-2-naphthoate from chorismate
Step 2 of 7: 2-succinyl-5-enolpyruvyl-6-hydroxy-3-cyclohexene-1-carboxylic-acid synthase (EC 2.2.1.9). Genes: menD (A33Q_0687, S2DJP4)
  isochorismate + 2-oxoglutarate + H(+) = 5-enolpyruvoyl-6-hydroxy-2-succinyl-cyclohex-3-ene-1-carboxylate + CO2 [RHEA:25593]
Step 6 of 7: 1,4-dihydroxy-2-naphthoyl-CoA synthase (EC 4.1.3.36). Genes: menB (A33Q_2961, S2D9Q7)
  2-succinylbenzoyl-CoA + H(+) = 1,4-dihydroxy-2-naphthoyl-CoA + H2O [RHEA:26562]
